5-phospho-alpha-D-ribose 1-diphosphate biosynthesis in Mycobacterium seoulense

Class: Metabolic intermediate biosynthesis. Proteins placed by automatic annotation (unreviewed entries).

Sub-pathway: 5-phospho-alpha-D-ribose 1-diphosphate from D-ribose 5-phosphate (route I)
Step 1 of 1: ribose-phosphate diphosphokinase (EC 2.7.6.1). Genes: prs (MSEO_27850, A0A7I7P081)
  D-ribose 5-phosphate + ATP = 5-phospho-alpha-D-ribose 1-diphosphate + AMP + H(+) [RHEA:15609]
